Menaquinone biosynthesis in Buchananella hordeovulneris

Class: Quinol/quinone metabolism. Proteins placed by automatic annotation (unreviewed entries).

Sub-pathway: menaquinol from 1,4-dihydroxy-2-naphthoate
Step 1 of 2: 1,4-dihydroxy-2-naphthoate polyprenyltransferase (EC 2.5.1.74). Genes: menA (BSZ40_00610, A0A1Q5PYZ5)
  an all-trans-polyprenyl diphosphate + 1,4-dihydroxy-2-naphthoate + H(+) = a 2-demethylmenaquinol + CO2 + diphosphate [RHEA:26478]
Step 2 of 2: demethylmenaquinone methyltransferase (EC 2.1.1.163). Genes: menG (BSZ40_00685, A0A1Q5PYX6)
  a 2-demethylmenaquinol + S-adenosyl-L-methionine = a menaquinol + S-adenosyl-L-homocysteine + H(+) [RHEA:42640]

Not placed at a step:
Member: 2-succinyl-5-enolpyruvyl-6-hydroxy-3-cyclohexene-1-carboxylic-acid synthase (EC 2.2.1.9). Genes: menD (BSZ40_00655, A0A1Q5PYV1)
  isochorismate + 2-oxoglutarate + H(+) = 5-enolpyruvoyl-6-hydroxy-2-succinyl-cyclohex-3-ene-1-carboxylate + CO2 [RHEA:25593]
Member: 1,4-dihydroxy-2-naphthoyl-CoA synthase (EC 4.1.3.36). Genes: menB (BSZ40_00620, A0A1Q5PZ68)
  2-succinylbenzoyl-CoA + H(+) = 1,4-dihydroxy-2-naphthoyl-CoA + H2O [RHEA:26562]
